Clusters of the STRING functional association network
Organism: Streptomyces venezuelae ATCC 10712

Mixed, incl. ABC-type glycine betaine transport system, substrate-binding domain, and Glycine betaine transport: SVEN_3244, SVEN_3245, SVEN_3246, SVEN_3247, SVEN_6967, SVEN_6968, SVEN_6969
Folate biosynthesis, and Esterase-like: SVEN_0864, SVEN_1722, SVEN_1965, SVEN_2392, SVEN_3243, SVEN_3248, SVEN_3249, SVEN_3250, SVEN_3251, SVEN_3252, SVEN_3253, SVEN_3254, folE, SVEN_4787, SVEN_5577, SVEN_5700
Amine transmembrane transporter activity, and Glycine betaine transport ATP-binding subunit: SVEN_0123, SVEN_0124, SVEN_0125, SVEN_1216, SVEN_1217
Folate biosynthesis: SVEN_0864, SVEN_1722, SVEN_1965, SVEN_2392, SVEN_3250, SVEN_3252, SVEN_3253, folE, SVEN_4787, SVEN_5577, SVEN_5700
Folate biosynthesis, and Folylpolyglutamate synthetase, conserved site: SVEN_2392, SVEN_3250, SVEN_3252, SVEN_3253, SVEN_4787, SVEN_5577
Mixed, incl. Acetyltransferase (GNAT) domain, and SpoU rRNA Methylase family: SVEN_1151, SVEN_1155, SVEN_1156, SVEN_1157, metN
Quorum sensing, and Oligopeptide/dipeptide ABC transporter, C-terminal: SVEN_1247, SVEN_1248, SVEN_1817, SVEN_1818, SVEN_2052, SVEN_2053, SVEN_2054, SVEN_4523, SVEN_4759, SVEN_4760, SVEN_4761, SVEN_4762, SVEN_4763, SVEN_4765, SVEN_4766, SVEN_4767, SVEN_4768, SVEN_4769, SVEN_4820, SVEN_4821, SVEN_4822, SVEN_4823, SVEN_5147, SVEN_5148, SVEN_5149, SVEN_5150, SVEN_5151, SVEN_5152, SVEN_5153, SVEN_5154, SVEN_5155, SVEN_5156, SVEN_5369, SVEN_5370, SVEN_5371, SVEN_5372, SVEN_5373, SVEN_6981, SVEN_6982, SVEN_6983, SVEN_6984, SVEN_6985, SVEN_7098, SVEN_7099, SVEN_7100, SVEN_7101, SVEN_7102, SVEN_7103, SVEN_7135, SVEN_7136, SVEN_7137, SVEN_7138, SVEN_7139, SVEN_7154, SVEN_7155, SVEN_7156, SVEN_7157, SVEN_7158
Quorum sensing, and Oligopeptide/dipeptide ABC transporter, C-terminal: SVEN_1247, SVEN_1248, SVEN_1817, SVEN_1818, SVEN_2052, SVEN_2053, SVEN_2054, SVEN_4523, SVEN_4759, SVEN_4760, SVEN_4761, SVEN_4762, SVEN_4763, SVEN_4765, SVEN_4766, SVEN_4767, SVEN_4768, SVEN_4769, SVEN_4820, SVEN_4821, SVEN_4822, SVEN_4823, SVEN_5150, SVEN_5151, SVEN_5152, SVEN_5153, SVEN_5154, SVEN_5369, SVEN_5370, SVEN_5371, SVEN_5372, SVEN_5373, SVEN_6981, SVEN_6982, SVEN_6983, SVEN_6984, SVEN_6985, SVEN_7098, SVEN_7099, SVEN_7100, SVEN_7101, SVEN_7102, SVEN_7103, SVEN_7135, SVEN_7136, SVEN_7137, SVEN_7138, SVEN_7139, SVEN_7154, SVEN_7155, SVEN_7156, SVEN_7157, SVEN_7158
Quorum sensing: SVEN_1247, SVEN_1248, SVEN_4523, SVEN_4759, SVEN_4760, SVEN_4761, SVEN_4762, SVEN_4763, SVEN_4765, SVEN_4766, SVEN_4767, SVEN_4768, SVEN_4769, SVEN_4820, SVEN_4821, SVEN_4822, SVEN_4823, SVEN_5150, SVEN_5151, SVEN_5152, SVEN_5153, SVEN_5154, SVEN_5369, SVEN_5370, SVEN_5371, SVEN_5372, SVEN_5373, SVEN_6981, SVEN_6982, SVEN_6983, SVEN_6984, SVEN_6985, SVEN_7098, SVEN_7099, SVEN_7100, SVEN_7101, SVEN_7102, SVEN_7103, SVEN_7135, SVEN_7136, SVEN_7137, SVEN_7138, SVEN_7139, SVEN_7154, SVEN_7155, SVEN_7156, SVEN_7157, SVEN_7158
Mixed, incl. Oligopeptide/dipeptide ABC transporter, C-terminal, and ABC transporter type 1, GsiC-like, N-terminal domain: SVEN_4759, SVEN_4760, SVEN_4761, SVEN_4762, SVEN_4763, SVEN_4765, SVEN_4766, SVEN_4767, SVEN_4768, SVEN_4769, SVEN_4820, SVEN_4821, SVEN_4822, SVEN_4823, SVEN_5150, SVEN_5151, SVEN_5152, SVEN_5153, SVEN_5154, SVEN_5369, SVEN_5370, SVEN_5371, SVEN_5372, SVEN_5373, SVEN_6981, SVEN_6982, SVEN_6983, SVEN_6984, SVEN_6985, SVEN_7135, SVEN_7136, SVEN_7137, SVEN_7138, SVEN_7139, SVEN_7154, SVEN_7155, SVEN_7156, SVEN_7157, SVEN_7158
Mixed, incl. Oligopeptide/dipeptide ABC transporter, C-terminal, and ABC transporter type 1, GsiC-like, N-terminal domain: SVEN_4820, SVEN_4821, SVEN_4822, SVEN_4823, SVEN_5150, SVEN_5151, SVEN_5152, SVEN_5153, SVEN_5154, SVEN_5369, SVEN_5370, SVEN_5371, SVEN_5372, SVEN_5373, SVEN_6981, SVEN_6982, SVEN_6983, SVEN_6984, SVEN_6985, SVEN_7135, SVEN_7136, SVEN_7137, SVEN_7138, SVEN_7139, SVEN_7154, SVEN_7155, SVEN_7156, SVEN_7157, SVEN_7158
Mixed, incl. Oligopeptide/dipeptide ABC transporter, C-terminal, and ABC transporter type 1, GsiC-like, N-terminal domain: SVEN_5369, SVEN_5370, SVEN_5371, SVEN_5372, SVEN_5373, SVEN_6981, SVEN_6982, SVEN_6983, SVEN_6984, SVEN_6985, SVEN_7154, SVEN_7155, SVEN_7156, SVEN_7157, SVEN_7158
Oligopeptide/dipeptide ABC transporter, C-terminal, and ABC transporter type 1, GsiC-like, N-terminal domain: SVEN_5369, SVEN_5370, SVEN_5371, SVEN_5372, SVEN_5373, SVEN_7154, SVEN_7155, SVEN_7156, SVEN_7157, SVEN_7158
Oligopeptide/dipeptide ABC transporter, C-terminal, and ABC transporter type 1, GsiC-like, N-terminal domain: SVEN_5369, SVEN_5370, SVEN_5371, SVEN_5372, SVEN_5373
Oligopeptide/dipeptide transporter, C-terminal region, and Oligopeptide transport permease C-like, N-terminal domain: SVEN_7154, SVEN_7155, SVEN_7156, SVEN_7157, SVEN_7158
Mixed, incl. ABC transporter type 1, GsiC-like, N-terminal domain, and Peptide/nickel binding protein, MppA-type: SVEN_6981, SVEN_6982, SVEN_6983, SVEN_6984, SVEN_6985
Mixed, incl. Oligopeptide/dipeptide ABC transporter, C-terminal, and Oligopeptide transport permease C-like, N-terminal domain: SVEN_4820, SVEN_4821, SVEN_4822, SVEN_4823, SVEN_5150, SVEN_5151, SVEN_5152, SVEN_5153, SVEN_5154, SVEN_7135, SVEN_7136, SVEN_7137, SVEN_7138, SVEN_7139
Oligopeptide/dipeptide transporter, C-terminal region, and Oligopeptide transport permease C-like, N-terminal domain: SVEN_5150, SVEN_5151, SVEN_5152, SVEN_5153, SVEN_5154
Oligopeptide/dipeptide ABC transporter, C-terminal, and Oligopeptide transport permease C-like, N-terminal domain: SVEN_7135, SVEN_7136, SVEN_7137, SVEN_7138, SVEN_7139
beta-Lactam resistance: SVEN_4759, SVEN_4760, SVEN_4761, SVEN_4762, SVEN_4763, SVEN_4765, SVEN_4766, SVEN_4767, SVEN_4768, SVEN_4769
beta-Lactam resistance: SVEN_4765, SVEN_4766, SVEN_4767, SVEN_4768, SVEN_4769
beta-Lactam resistance: SVEN_4759, SVEN_4760, SVEN_4761, SVEN_4762, SVEN_4763
PhoD-like phosphatase, and GTP cyclohydrolase I: SVEN_0864, SVEN_1722, SVEN_1965, folE, SVEN_5700
Oligopeptide/dipeptide transporter, C-terminal region, and ABC transporter type 1, GsiC-like, N-terminal domain: SVEN_7098, SVEN_7099, SVEN_7100, SVEN_7101, SVEN_7102
SseB protein, C-terminal, and Thioesterase-like superfamily: SVEN_5147, SVEN_5148, SVEN_5149, SVEN_5155, SVEN_5156
Mixed, incl. PspA/IM30, and Acid phosphatase activity: SVEN_4748, SVEN_4749, SVEN_4750, SVEN_4754, SVEN_4755, SVEN_4756
Mostly uncharacterized, incl. Uracil-DNA glycosylase, active site, and ATPase, BadF/BadG/BcrA/BcrD type: SVEN_0738, SVEN_0740, ung, SVEN_0742, SVEN_0743, SVEN_0902, ung-2, SVEN_0904, SVEN_0905, SVEN_0906, SVEN_0907, SVEN_0908, SVEN_0909, SVEN_0910, SVEN_0911, SVEN_0912
Mixed, incl. Enoyl-(Acyl carrier protein) reductase, and Peptide/nickel binding protein, MppA-type: SVEN_0902, SVEN_0904, SVEN_0905, SVEN_0906, SVEN_0907, SVEN_0908
Mixed, incl. Uracil-DNA glycosylase, active site, and ATPase, BadF/BadG/BcrA/BcrD type: SVEN_0738, SVEN_0740, ung, SVEN_0742, SVEN_0743, ung-2
Mixed, incl. Purine nucleobase metabolic process, and [2Fe-2S]-binding: SVEN_0240, SVEN_0241, SVEN_0242, SVEN_0243, SVEN_0244, SVEN_0720, alc, SVEN_2512, SVEN_2707, SVEN_2708, SVEN_2709, SVEN_4535, SVEN_5451, SVEN_5952, SVEN_5953, SVEN_5954, SVEN_5956, SVEN_6082, SVEN_6087, SVEN_6088, SVEN_6089, SVEN_6090, SVEN_6091, SVEN_6092, SVEN_6093, SVEN_6094, SVEN_6095, SVEN_6097, SVEN_6103, SVEN_6104, SVEN_6110, alc-2, SVEN_6154, map-3, SVEN_6157, SVEN_6159, SVEN_6160, SVEN_6161, SVEN_6162, SVEN_6163, SVEN_6164, SVEN_6166, SVEN_6167, SVEN_6277, SVEN_6842, SVEN_6843, SVEN_6844, SVEN_6845, SVEN_6846, SVEN_6847
Mixed, incl. Purine nucleobase metabolic process, and [2Fe-2S]-binding: SVEN_0240, SVEN_0241, SVEN_0242, SVEN_0243, SVEN_0244, SVEN_0720, alc, SVEN_2512, SVEN_2707, SVEN_2708, SVEN_2709, SVEN_4535, SVEN_5451, SVEN_5952, SVEN_5953, SVEN_5954, SVEN_5956, SVEN_6082, SVEN_6087, SVEN_6088, SVEN_6089, SVEN_6090, SVEN_6091, SVEN_6092, SVEN_6093, SVEN_6094, SVEN_6095, SVEN_6097, SVEN_6103, SVEN_6110, alc-2, SVEN_6842, SVEN_6843, SVEN_6844
Mixed, incl. Allantoin metabolic process, and Asp/Glu/hydantoin racemase: SVEN_0720, alc, SVEN_4535, SVEN_5451, SVEN_6082, SVEN_6087, SVEN_6088, SVEN_6089, SVEN_6090, SVEN_6091, SVEN_6092, SVEN_6093, SVEN_6094, SVEN_6095, SVEN_6097, SVEN_6110, alc-2
Mixed, incl. Purine metabolism, and Allantoin metabolic process: SVEN_0720, alc, SVEN_6089, SVEN_6090, SVEN_6091, SVEN_6092, SVEN_6093, SVEN_6094, SVEN_6095, SVEN_6110, alc-2
Urate catabolic process, and Xanthine/uracil permease: SVEN_6091, SVEN_6092, SVEN_6093, SVEN_6094, SVEN_6095
Mixed, incl. Esterase-like, and Transmembrane region of lysyl-tRNA synthetase: SVEN_3243, SVEN_3248, SVEN_3249, SVEN_3251, SVEN_3254
Mixed, incl. [2Fe-2S]-binding, and Carbon-monoxide dehydrogenase (acceptor) activity: SVEN_0240, SVEN_0241, SVEN_0242, SVEN_0243, SVEN_0244, SVEN_2512, SVEN_2707, SVEN_2708, SVEN_2709, SVEN_5952, SVEN_5953, SVEN_5954, SVEN_5956, SVEN_6103, SVEN_6842, SVEN_6843, SVEN_6844
Mixed, incl. Aldehyde oxidase/xanthine dehydrogenase, and Molybdopterin dehydrogenase, FAD-binding: SVEN_2512, SVEN_2707, SVEN_2708, SVEN_2709, SVEN_5952, SVEN_5953, SVEN_5954, SVEN_5956, SVEN_6103, SVEN_6842, SVEN_6843, SVEN_6844
Mixed, incl. CO dehydrogenase flavoprotein, C-terminal, and MobA-like NTP transferase: SVEN_5952, SVEN_5953, SVEN_5954, SVEN_5956, SVEN_6103
Mixed, incl. [2Fe-2S]-binding, and Carbon-monoxide dehydrogenase (acceptor) activity: SVEN_0240, SVEN_0241, SVEN_0242, SVEN_0243, SVEN_0244
Mostly uncharacterized, incl. Alginate lyase, and Peptidase M24, methionine aminopeptidase: map-3, SVEN_6157, SVEN_6159, SVEN_6160, SVEN_6161, SVEN_6162, SVEN_6163, SVEN_6164, SVEN_6166, SVEN_6167, SVEN_6277
